Pathway: Polycomb repressive complex - Ixodes scapularis (black-legged tick)
KEGG pathway isc03083
Organism: Ixodes scapularis (black-legged tick) (Eukaryotes > Animals > other Arthropods > Chelicerates)
Projected from a reference pathway through KEGG orthologs, so not all of it need apply to this organism.
Class: Genetic Information Processing > Chromosome

## Genes
E(z) (8034361): histone-lysine N-methyltransferase EZH2 isoform X1 [K11430; EC 2.1.1.356]
121836740: polycomb protein EED-like [K11462]
Caf1-55 (8023763): chromatin assembly factor 1 p55 subunit [K10752]
calypso (8040899): ubiquitin carboxyl-terminal hydrolase BAP1 isoform X1 [K08588; EC 3.4.19.12]
sxc (115329636): UDP-N-acetylglucosamine--peptide N-acetylglucosaminyltransferase 110 kDa subunit [K09667; EC 2.4.1.255]
Hcf (8053780): host cell factor 1 isoform X1 [K14966]
8033385: transcriptional repressor protein YY1 isoform X1 [K09201]
eff (115325376): ubiquitin-conjugating enzyme E2-17 kDa [K06689; EC 2.3.2.23]
115326523: ubiquitin-conjugating enzyme E2-17 kDa-like [K06689; EC 2.3.2.23]
8040195: ubiquitin-conjugating enzyme E2-17 kDa-like [K06689; EC 2.3.2.23]
8052988: ubiquitin-conjugating enzyme E2-17 kDa [K06689; EC 2.3.2.23]
8053876: lysine-specific demethylase 2B isoform X1 [K10276; EC 1.14.11.27]
SkpA (8023609): S-phase kinase-associated protein 1 [K03094]
Usp7 (8024169): ubiquitin carboxyl-terminal hydrolase 7 isoform X1 [K11838; EC 3.4.19.12]
l(3)73Ah (8053483): polycomb group RING finger protein 3 isoform X4 [K11488]
CkIIbeta (120837790): casein kinase II subunit beta [K03115]
wap (120842166): DDB1- and CUL4-associated factor 7 [K11805]
120849749: chromobox protein homolog 3 [K11586]
wds (8033771): WD repeat-containing protein 5 [K14963]
8031957: histone deacetylase 1 isoform X2 [K06067; EC 3.5.1.98]
